Pathway: D-Amino acid metabolism - Amycolatopsis thermalba
KEGG pathway athm00470
Organism: Amycolatopsis thermalba (Prokaryotes > Bacteria > Actinomycetota > Amycolatopsis)
Derived from the reference map by orthology, which does not show that the pathway is active here.
Only part of this genome's gene assignments is listed here.
Class: Metabolism > Metabolism of other amino acids

## Reactions
* 2,5-Dioxopentanoate => 2-Oxoglutarate. 2,5-Dioxopentanoate + NADP+ + H2O <=> 2-Oxoglutarate + NADPH + H+ (R00264, EC 1.2.1.26). Catalysed by 2,5-dioxopentanoate dehydrogenase: L1857_25020.
* D-Arginine => D-Ornithine. D-Arginine + H2O <=> D-Ornithine + Urea (R02458, EC 3.5.3.10). Catalysed by guanidinobutyrase / D-arginase: speB (L1857_22185).
* L-Alanine <=> D-Alanine (R00401, EC 5.1.1.1). Catalysed by alanine racemase: alr (L1857_06100).
* D-Glutamine => D-Glutamate. D-Glutamine + H2O <=> D-Glutamate + Ammonia (R01579, EC 3.5.1.2). Catalysed by phosphoribosylformylglycinamidine synthase subunit PurQ / glutaminase: purQ (L1857_01305).
* D-Glutamate => UDP-N-acetylmuramoyl-L-alanyl-D-glutamate. ATP + UDP-N-acetylmuramoyl-L-alanine + D-Glutamate <=> ADP + Orthophosphate + UDP-N-acetylmuramoyl-L-alanyl-D-glutamate (R02783, EC 6.3.2.9). Catalysed by UDP-N-acetylmuramoylalanine--D-glutamate ligase: murD (L1857_15405).
* L-Glutamate <=> D-Glutamate (R00260, EC 5.1.1.3). Catalysed by glutamate racemase: murI (L1857_09700).
* LL-2,6-Diaminoheptanedioate <=> meso-2,6-Diaminoheptanedioate (R02735, EC 5.1.1.7). Catalysed by diaminopimelate epimerase: dapF (L1857_27725).
* meso-2,6-Diaminoheptanedioate => L-Lysine. meso-2,6-Diaminoheptanedioate <=> L-Lysine + CO2 (R00451, EC 4.1.1.20). Catalysed by diaminopimelate decarboxylase: lysA (L1857_09330), lysA (L1857_16435).
